AMP biosynthesis via de novo pathway in Marinimicrobium koreense

Class: Purine metabolism. Proteins placed by automatic annotation (unreviewed entries).

Sub-pathway: AMP from IMP
Step 1 of 2: adenylosuccinate synthase (EC 6.3.4.4). Genes: purA (EDC38_1766, A0A3N1NN43)
  IMP + L-aspartate + GTP = N(6)-(1,2-dicarboxyethyl)-AMP + GDP + phosphate + 2 H(+) [RHEA:15753]
Step 2 of 2: adenylosuccinate lyase (EC 4.3.2.2). Genes: EDC38_0357 (A0A3N1NV75)
  N(6)-(1,2-dicarboxyethyl)-AMP = fumarate + AMP [RHEA:16853]
  (2S)-2-[5-amino-1-(5-phospho-beta-D-ribosyl)imidazole-4-carboxamido]succinate = 5-amino-1-(5-phospho-beta-D-ribosyl)imidazole-4-carboxamide + fumarate [RHEA:23920]
